Bacterial secretion system - Treponema paraluiscuniculi Cuniculi A
KEGG pathway tpl03070
Organism: Treponema paraluiscuniculi Cuniculi A (Prokaryotes > Bacteria > Spirochaetota > Treponema)
The steps and any description are KEGG's general ones. This genome's genes are matched to them by orthology.
Class: Environmental Information Processing > Membrane transport

Gram-negative bacteria secrete a wide range of proteins whose functions include biogenesis of organelles, such as pilli and flagella, nutrient acquisition, virulence, and efflux of drugs and other toxins. Six distinct secretion systems have been shown to mediate protein export through the inner and outer membranes of Gram-negative bacteria. These pathways are highly conserved throughout the Gram-negative bacterial species. In Gram-positive bacteria, secreted proteins are commonly translocated across the single membrane by the Sec pathway or the two-arginine (Tat) pathway.

## Genes
* secD (TPCCA_0410): RND superfamily resistance-nodulation-cell division protein:proton (H+) antiporter [K03072]
* secF (TPCCA_0411): RND superfamily resistance-nodulation-cell division protein:proton (H+) antiporter [K03074]
* secE (TPCCA_0235): Sec family Type I general secretory pathway protein, subunit SecE [K03073]
* TPCCA_0536: hypothetical protein [K03075]
* secY (TPCCA_0208): Sec family Type I general secretory pathway protein SecY [K03076]
* yajC (TPCCA_0409a): preprotein translocase subunit YajC [K03210]
* oxaA (TPCCA_0949): Oxa1 family cytochrome oxidase biogenesis protein [K03217]
* secA (TPCCA_0379): Sec family Type I general secretory pathway protein SecA [K03070; EC 7.4.2.8]
* ftsY (TPCCA_0578): Sec family Type I general secretory pathway protein [K03110]
* ffh (TPCCA_0416): Sec family Type I general secretory pathway protein [K03106; EC 3.6.5.4]
